Carbohydrate-active enzymes of one genome, by CAZy family (locus or protein name [GenBank protein]).
Glycoside Hydrolases (GH) in 150 proteins; GlycosylTransferases (GT) in 78 proteins; Polysaccharide Lyases (PL) in 24 proteins; Carbohydrate Esterases (CE) in 22 proteins; Carbohydrate-Binding Modules (CBM) in 26 proteins

GH2
  NQ546_13345 [UWN87147.1]
  NQ546_11005 [UWN86718.1]
  NQ546_04800 [UWN88796.1]
  NQ546_02805 [UWN88422.1]
  NQ546_04995 [UWN88826.1]
  NQ546_04960 [UWN88820.1]
  NQ546_05000 [UWN88827.1]
  NQ546_06615 [UWN89131.1]
  NQ546_13340 [UWN87146.1]
  NQ546_04395 [UWN88719.1]
  NQ546_08750 [UWN86291.1]
GH2+CBMnc
  NQ546_02765 [UWN88414.1]
GH3
  NQ546_13310 [UWN87140.1]
  NQ546_04420 [UWN88724.1]
  NQ546_04430 [UWN88726.1]
  NQ546_13290 [UWN87137.1]
  NQ546_00920 [UWN88074.1]
  NQ546_03770 (BglX) [UWN88606.1]
  NQ546_13305 [UWN87139.1]
  NQ546_04625 [UWN88762.1]
GH5
  NQ546_04665 [UWN88770.1]
  NQ546_08020 [UWN89390.1]
GH10
  NQ546_08115 [UWN89407.1]
  NQ546_04410 [UWN88722.1]
GH10+CBM4+GH10
  NQ546_08015 [UWN89389.1]
GH10+CBM48+CEnc
  NQ546_12905 [UWN87067.1]
GH13
  NQ546_08895 [UWN86318.1]
  NQ546_14725 (PulA) [UWN87412.1]
  NQ546_04110 [UWN88671.1]
  NQ546_04135 [UWN88676.1]
  NQ546_11740 [UWN86854.1]
GH13+CBM58+GH13
  NQ546_15050 [UWN87470.1]
GH20
  NQ546_08685 [UWN86279.1]
  NQ546_16470 [UWN87743.1]
GH23
  NQ546_08575 [UWN86258.1]
  NQ546_14525 [UWN89587.1]
GH23+CBM50
  NQ546_05760 [UWN88966.1]
GH24
  NQ546_01835 [UWN88240.1]
GH25
  NQ546_14085 (fragment) [UWN87287.1]
GH26
  NQ546_04690 [UWN88774.1]
GH28
  NQ546_08680 [UWN86278.1]
  NQ546_06090 [UWN89030.1]
  NQ546_05085 [UWN88841.1]
  NQ546_04955 [UWN88819.1]
GH29
  NQ546_17190 [UWN87882.1]
  NQ546_13205 [UWN87122.1]
  NQ546_00220 [UWN87946.1]
  NQ546_17020 [UWN87848.1]
  NQ546_00245 [UWN87951.1]
  NQ546_17025 [UWN87849.1]
GH31
  NQ546_06610 [UWN89130.1]
  NQ546_08050 [UWN89396.1]
  NQ546_16765 [UWN87801.1]
  NQ546_13365 [UWN87151.1]
GH35
  NQ546_08105 [UWN89405.1]
GH43
  NQ546_02750 [UWN88411.1]
  NQ546_09150 [UWN86369.1]
  NQ546_00285 [UWN87958.1]
  NQ546_04945 [UWN88817.1]
  NQ546_09160 [UWN86371.1]
  NQ546_13300 [UWN87138.1]
  NQ546_03805 [UWN88612.1]
  NQ546_14970 [UWN89589.1]
  NQ546_09125 [UWN86364.1]
  NQ546_08090 [UWN89402.1]
  NQ546_03855 [UWN88621.1]
GH43+CBM6
  NQ546_12910 [UWN87068.1]
  NQ546_14975 [UWN87456.1]
  NQ546_14980 [UWN87457.1]
  NQ546_03860 [UWN88622.1]
  NQ546_16760 [UWN87800.1]
GH43+CBM91
  NQ546_08045 [UWN89395.1]
  NQ546_08480 [UWN89552.1]
  NQ546_02435 [UWN88354.1]
  NQ546_14985 [UWN87458.1]
  NQ546_06080 [UWN89028.1]
  NQ546_07985 [UWN89383.1]
GH50
  NQ546_02775 [UWN88416.1]
GH51
  NQ546_09155 [UWN86370.1]
  NQ546_09085 [UWN86356.1]
GH57
  NQ546_07900 [UWN89366.1]
GH65
  NQ546_15080 [UWN87476.1]
  NQ546_04140 [UWN88677.1]
GH67
  NQ546_14835 [UWN87431.1]
  NQ546_08085 [UWN89551.1]
  NQ546_08120 [UWN89408.1]
GH73
  NQ546_07120 [UWN89226.1]
GH73+CBM50
  NQ546_10190 [UWN86565.1]
GH78
  NQ546_04950 [UWN88818.1]
  NQ546_04675 [UWN88772.1]
  NQ546_04415 [UWN88723.1]
  NQ546_04935 [UWN88816.1]
GH78+GH33
  NQ546_05070 [UWN89528.1]
GH88
  NQ546_17035 [UWN87851.1]
  NQ546_17110 [UWN87866.1]
  NQ546_03310 [UWN88519.1]
  NQ546_00605 [UWN88020.1]
GH88+GH154
  NQ546_02760 [UWN88413.1]
GH92
  NQ546_13295 [UWN89581.1]
  NQ546_13315 [UWN87141.1]
  NQ546_14645 [UWN87396.1]
GH95
  NQ546_05060 [UWN89527.1]
  NQ546_17030 [UWN87850.1]
GH97
  NQ546_08855 [UWN86310.1]
  NQ546_16770 [UWN87802.1]
  NQ546_08060 [UWN89398.1]
  NQ546_00125 [UWN89601.1]
GH105
  NQ546_02730 [UWN88408.1]
  NQ546_08560 [UWN89493.1]
  NQ546_04985 [UWN88824.1]
  NQ546_06035 [UWN89019.1]
GH105+PL35
  NQ546_08705 [UWN86283.1]
GH106
  NQ546_05005 [UWN88828.1]
  NQ546_04670 [UWN88771.1]
GH109
  NQ546_00635 [UWN88026.1]
GH115
  NQ546_17185 [UWN87881.1]
  NQ546_08125 [UWN89409.1]
  NQ546_08075 [UWN89400.1]
  NQ546_14830 [UWN87430.1]
GH120
  NQ546_04810 [UWN88798.1]
GH127
  NQ546_05075 [UWN88839.1]
GH130
  NQ546_04695 [UWN88775.1]
GH133
  NQ546_07890 [UWN89364.1]
GH137+GH2+CBM57+CBM97
  NQ546_05020 [UWN88830.1]
GH138
  NQ546_05025 [UWN88831.1]
GH139
  NQ546_05015 (fragment) [UWN89526.1]
GH140
  NQ546_05065 [UWN88838.1]
GH141
  NQ546_05080 [UWN88840.1]
GH143+GH142
  NQ546_04940 [UWN89524.1]
GH144
  NQ546_03765 [UWN88605.1]
GH146
  NQ546_09090 [UWN86357.1]
GH154
  NQ546_02735 [UWN88409.1]
  NQ546_02740 [UWN89509.1]
  NQ546_08525 [UWN89486.1]
  NQ546_08520 [UWN89485.1]
GH165
  NQ546_13225 [UWN87126.1]
GH171
  NQ546_03945 [UWN88638.1]
  NQ546_03905 [UWN88630.1]
GH173
  NQ546_04385 [UWN88717.1]
GH195
  NQ546_13330 [UWN87144.1]
GHnc
  NQ546_02770 (fragment) [UWN88415.1]
GT1
  NQ546_10765 (fragment) [UWN86672.1]
  NQ546_10760 (fragment) [UWN86671.1]
GT2
  NQ546_10960 [UWN86709.1]
  NQ546_14055 [UWN87281.1]
  NQ546_03420 [UWN88537.1]
  NQ546_09300 [UWN86398.1]
  NQ546_03385 [UWN88531.1]
  NQ546_00425 [UWN87984.1]
  NQ546_03925 [UWN88634.1]
  NQ546_10350 [UWN86596.1]
  NQ546_07835 [UWN89354.1]
  NQ546_09290 [UWN86396.1]
  NQ546_10975 [UWN86712.1]
  NQ546_04170 [UWN89517.1]
  NQ546_07820 [UWN89351.1]
  NQ546_08825 [UWN86305.1]
  NQ546_10370 [UWN86600.1]
  NQ546_14235 [UWN87317.1]
  NQ546_13060 [UWN87093.1]
  NQ546_00515 [UWN88002.1]
  NQ546_10950 [UWN86707.1]
  NQ546_00060 [UWN89600.1]
  NQ546_12410 [UWN86976.1]
  NQ546_02140 [UWN89502.1]
  NQ546_03425 [UWN88538.1]
  NQ546_13045 [UWN87090.1]
  NQ546_07830 [UWN89353.1]
  NQ546_09305 [UWN86399.1]
  NQ546_09980 [UWN86525.1]
  NQ546_13065 [UWN87094.1]
  NQ546_09950 [UWN86519.1]
  NQ546_09260 [UWN86390.1]
  NQ546_17265 [UWN87896.1]
  NQ546_00420 [UWN87983.1]
  NQ546_10345 [UWN86595.1]
GT3
  NQ546_10540 [UWN86629.1]
GT4
  NQ546_03390 [UWN88532.1]
  NQ546_14025 [UWN87275.1]
  NQ546_12375 [UWN86969.1]
  NQ546_07895 [UWN89365.1]
  NQ546_02135 [UWN88299.1]
  NQ546_09975 [UWN86524.1]
  NQ546_12380 [UWN86970.1]
  NQ546_12385 [UWN86971.1]
  NQ546_13095 [UWN87100.1]
  NQ546_10385 [UWN86603.1]
  NQ546_10945 [UWN86706.1]
  NQ546_14040 [UWN87278.1]
  NQ546_07785 [UWN89344.1]
  NQ546_10380 [UWN86602.1]
  NQ546_13080 [UWN87097.1]
  NQ546_10755 [UWN86670.1]
  NQ546_10965 [UWN86710.1]
GT5
  NQ546_07910 (fragment) [UWN89368.1]
GT8
  NQ546_03415 [UWN88536.1]
  NQ546_13050 [UWN87091.1]
GT11
  NQ546_03405 [UWN88534.1]
GT19
  NQ546_05795 (LpxB) [UWN88973.1]
GT26
  NQ546_13110 [UWN87103.1]
GT28
  NQ546_03615 (MurG) [UWN88575.1]
GT30
  NQ546_01310 [UWN88145.1]
GT32
  NQ546_12395 [UWN86973.1]
  NQ546_00440 [UWN87987.1]
GT35
  NQ546_10545 [UWN86630.1]
GT51
  NQ546_12790 (MtgA) [UWN87046.1]
  NQ546_11860 [UWN86877.1]
GT119
  NQ546_03620 [UWN88576.1]
  NQ546_05190 (RodA) [UWN88862.1]
GT122
  NQ546_10955 [UWN86708.1]
GTnc
  NQ546_10390 [UWN86604.1]
  NQ546_02110 [UWN88294.1]
  NQ546_10735 [UWN86666.1]
  NQ546_10265 [UWN86580.1]
  NQ546_00430 [UWN87985.1]
  NQ546_13040 [UWN87089.1]
  NQ546_09965 [UWN86522.1]
  NQ546_12635 [UWN87017.1]
  NQ546_03400 [UWN88533.1]
PL1
  NQ546_05050 [UWN88836.1]
  NQ546_04970 [UWN88821.1]
PL6
  guluronate-specific alginate lyase (BePL6; NQ546_02560) [UWN88376.1]
PL8
  NQ546_03225 [UWN88503.1]
  NQ546_03235 [UWN88505.1]
PL10
  NQ546_05500 (PelA) [UWN88918.1]
PL12
  NQ546_00250 [UWN87952.1]
  NQ546_17105 [UWN87865.1]
  NQ546_00610 [UWN88021.1]
PL13
  NQ546_00580 [UWN88015.1]
PL15
  NQ546_16970 [UWN87839.1]
  NQ546_16990 [UWN89597.1]
  NQ546_00240 [UWN87950.1]
  NQ546_16955 [UWN87836.1]
  NQ546_17055 [UWN87855.1]
  NQ546_17005 [UWN87845.1]
  NQ546_04250 [UWN88695.1]
PL17
  exo-β-D-mannuronate-alginate lyase (BePL17; NQ546_02580) [UWN88380.1]
  NQ546_13320 [UWN87142.1]
PL21
  NQ546_01620 [UWN88202.1]
  NQ546_09805 [UWN86490.1]
PL37
  NQ546_17140 [UWN87872.1]
PLnc
  NQ546_14030 [UWN87276.1]
CE4
  NQ546_02665 [UWN88397.1]
CE6+GH51
  NQ546_13555 (fragment) [UWN87188.1]
CE6+GH95
  NQ546_08070 [UWN89550.1]
CE8
  NQ546_06040 [UWN89020.1]
CE9
  NQ546_12775 (NagA) [UWN87043.1]
  NQ546_14145 (NagA) [UWN87299.1]
CE11
  NQ546_06235 [UWN89058.1]
CE12+CE8
  NQ546_06050 [UWN89022.1]
CE15+GH8
  NQ546_08065 [UWN89399.1]
CE19
  NQ546_05090 [UWN88842.1]
CE20
  NQ546_13380 [UWN87154.1]
  NQ546_13325 [UWN87143.1]
  NQ546_05010 [UWN88829.1]
  NQ546_08100 [UWN89404.1]
  NQ546_14640 [UWN87395.1]
  NQ546_08110 [UWN89406.1]
  NQ546_02355 [UWN88339.1]
  NQ546_02565 [UWN88377.1]
CE20+CEnc
  NQ546_02800 [UWN88421.1]
CBM20+CBM20+GH77
  NQ546_00020 [UWN87909.1]
CBM48+GH13
  NQ546_11760 [UWN86858.1]
CBM50
  NQ546_00365 [UWN87973.1]
  NQ546_11185 [UWN86750.1]
CBM50+CBM50+CBM50
  NQ546_12065 [UWN86916.1]
CBMnc+CBMnc+CBM96
  NQ546_02795 [UWN88420.1]

Name of this entry: Bacteroides eggerthii DSM 20697.